Histidine metabolism in Corynebacterium phoceense DSM 100570
Subsystem of AGORA2 Corynebacterium phoceense DSM 100570, a genome-scale metabolic model of Corynebacterium phoceense DSM 100570, version 2.01. It holds 15 reactions and 20 genes.

- ATP + 5-Phospho-alpha-D-ribose 1-diphosphate => Diphosphate + 1-(5-Phosphoribosyl)-ATP in the cytosol. ATP phosphoribosyltransferase (EC 2.4.2.17), encoded by hisG. MetaNetX MNXR68424.
- Water + 1-(5-Phosphoribosyl)-ATP => proton + Diphosphate + 1-(5-Phosphoribosyl)-AMP in the cytosol. phosphoribosyl-ATP pyrophosphatase (EC 3.6.1.31), encoded by BN9444_RS08680. MetaNetX MNXR4426.
- Water + 1-(5-Phosphoribosyl)-AMP => 1-(5-Phosphoribosyl)-5-[(5-phosphoribosylamino)methylideneamino]imidazole-4-carboxamide in the cytosol. phosphoribosyl-AMP cyclohydrolase (EC 3.5.4.19), encoded by hisI. MetaNetX MNXR4424.
- 1-(5-Phosphoribosyl)-5-[(5-phosphoribosylamino)methylideneamino]imidazole-4-carboxamide <=> 5-[(5-phospho-1-deoxyribulos-1-ylamino)methylideneamino]-1-(5-phosphoribosyl)imidazole-4-carboxamide in the cytosol. 1-(5-phosphoribosyl)-5-[(5-phosphoribosylamino)methylideneamino)imidazole-4-carboxamide isomerase (EC 5.3.1.16), encoded by priA. MetaNetX MNXR4439.
- L-glutamine + 5-[(5-phospho-1-deoxyribulos-1-ylamino)methylideneamino]-1-(5-phosphoribosyl)imidazole-4-carboxamide => 5-Amino-1-(5-Phospho-D-ribosyl)imidazole-4-carboxamide + D-erythro-1-(Imidazol-4-yl)glycerol 3-phosphate + L-glutamate + proton in the cytosol. Imidazole-glycerol-3-phosphate synthase (EC 2.4.2.-), encoded by hisF or hisH. MetaNetX MNXR31741.
- D-erythro-1-(Imidazol-4-yl)glycerol 3-phosphate => Water + 3-(Imidazol-4-yl)-2-oxopropyl phosphate in the cytosol. imidazoleglycerol-phosphate dehydratase (EC 4.2.1.19), encoded by hisB. MetaNetX MNXR3090.
- 2-Oxoglutarate + L-Histidinol phosphate <=> L-glutamate + 3-(Imidazol-4-yl)-2-oxopropyl phosphate in the cytosol. Histidinol-phosphate aminotransferase (EC 2.6.1.9), encoded by BN9444_RS10755 and BN9444_RS13410. MetaNetX MNXR31722.
- Water + L-Histidinol phosphate => L-Histidinol + hydrogenphosphate in the cytosol. histidinol-phosphatase (EC 3.1.3.15), encoded by BN9444_RS10730 or hisN. MetaNetX MNXR2969.
- L-Histidinol + Nicotinamide adenine dinucleotide <=> proton + L-Histidinal + Nicotinamide adenine dinucleotide - reduced in the cytosol. L-histidinol:NAD+ oxidoreductase, encoded by hisD. MetaNetX MNXR58251.
- Water + L-Histidinal + Nicotinamide adenine dinucleotide => 2 proton + L-histidine + Nicotinamide adenine dinucleotide - reduced in the cytosol. L-histidinal:NAD+ oxidoreductase, encoded by hisD. MetaNetX MNXR59227.
- L-histidine => Ammonium + Urocanate in the cytosol. Histidase (EC 4.3.1.3), encoded by hutH. MetaNetX MNXR83116.
- Water + Urocanate => 4-Imidazolone-5-propanoate in the cytosol. Urocanase (EC 4.2.1.49), encoded by BN9444_RS12475. KEGG R02914; MetaNetX MNXR105150.
- 4-Imidazolone-5-propanoate + Water => N-Formimidoyl-L-glutamate + proton in the cytosol. Imidazolonepropionase (EC 3.5.2.7), encoded by hutI. Rhea 23663; KEGG R02288; MetaNetX MNXR100896.
- Water + imidazole-4-acetaldehyde + Nicotinamide adenine dinucleotide => 2 proton + imidazol-4-ylacetate + Nicotinamide adenine dinucleotide - reduced in the cytosol. Imidazole Acetaldeyde Dehydrogenase (EC 1.2.1.3), encoded by BN9444_RS06725 or BN9444_RS03910 or exaC or BN9444_RS06730. Rhea 31062; KEGG R04065; MetaNetX MNXR95745.
- Water + Indole-3-acetamide => indole-3-acetate + Ammonium in the cytosol. iad[c] amidohydrolase (EC 3.5.1.4), encoded by BN9444_RS00960. MetaNetX MNXR81679.